Lj0g3v0360749 targets
Lotus japonicus, PlantRegMap

Method: promoter motif matches that lie in conserved elements or pass the FunTFBS conservation filter

Targets with a functional binding site (FunTFBS) (65):
Lj0g3v0105979, Lj0g3v0123349, Lj0g3v0134149, Lj0g3v0136499, Lj0g3v0136529, Lj0g3v0136549, Lj0g3v0155439, Lj0g3v0218769, Lj0g3v0238969, Lj0g3v0253859, Lj0g3v0256839, Lj0g3v0276369, Lj0g3v0282479, Lj0g3v0285149, Lj0g3v0296829, Lj0g3v0354469, Lj0g3v0356569, Lj0g3v0356579, Lj0g3v0356589, Lj1g3v0116680, Lj1g3v0117810, Lj1g3v0128900, Lj1g3v0128970, Lj1g3v1180800, Lj1g3v2038790,
Lj1g3v2126030, Lj1g3v2173100, Lj1g3v3444150, Lj1g3v3716860, Lj1g3v3716930, Lj1g3v4103710, Lj1g3v4515910, Lj1g3v4863070, Lj2g3v1391600, Lj2g3v1498200, Lj2g3v1984990, Lj3g3v0306860, Lj3g3v0592190, Lj3g3v0719960, Lj3g3v0937800, Lj3g3v0950490, Lj3g3v1631790, Lj3g3v1662440, Lj3g3v2095940, Lj3g3v2385360, Lj3g3v2921040, Lj4g3v0450460, Lj4g3v0473440, Lj4g3v0793350, Lj4g3v0793360,
Lj4g3v0816920, Lj4g3v1388950, Lj4g3v1983370, Lj4g3v2991200, Lj5g3v0238160, Lj5g3v0526580, Lj5g3v0615020, Lj5g3v0780800, Lj5g3v1498040, Lj5g3v2193910, Lj6g3v0391170, Lj6g3v1690540, Lj6g3v1946450, Lj6g3v2171950, Lj6g3v2218370

Targets with a motif in a conserved element (160):
Lj2g3v2125000 Lj0g3v0284239 Lj0g3v0058379 Lj6g3v0108690 Lj0g3v0199749 Lj6g3v0753160 Lj2g3v1612070 Lj0g3v0292689 Lj0g3v0323069 Lj2g3v0487980 Lj0g3v0292629 Lj0g3v0317269 Lj3g3v2576630 Lj0g3v0325429 Lj1g3v4479120 Lj1g3v1816610 Lj0g3v0333269 Lj4g3v0451030 Lj1g3v4668130 Lj0g3v0236259 Lj0g3v0292069 Lj0g3v0299939 Lj0g3v0305439 Lj0g3v0364299 Lj1g3v1816590
Lj0g3v0307499 Lj0g3v0218689 Lj0g3v0363279 Lj0g3v0298159 Lj0g3v0054529 Lj0g3v0355959 Lj5g3v1697850 Lj0g3v0313789 Lj0g3v0011729 Lj2g3v1612050 Lj0g3v0092619 Lj5g3v1961200 Lj1g3v3641900 Lj3g3v0965780 Lj4g3v0934560 Lj0g3v0261399 Lj1g3v4865380 Lj5g3v1597280 Lj0g3v0096899 Lj2g3v3034080 Lj0g3v0301179 Lj1g3v4479110 Lj1g3v1478290 Lj0g3v0356019 Lj4g3v3056170
Lj2g3v1022420 Lj0g3v0250889 Lj0g3v0100079 Lj0g3v0329259 Lj1g3v4446670 Lj1g3v1525930 Lj3g3v0323470 Lj0g3v0327519 Lj0g3v0065169 Lj0g3v0313799 Lj1g3v2096200 Lj1g3v4452610 Lj1g3v0593350 Lj1g3v3330650 Lj5g3v2029580 Lj4g3v0341170 Lj2g3v1915610 Lj3g3v2886960 Lj0g3v0350949 Lj1g3v0318840 Lj0g3v0360409 Lj3g3v2062690 Lj0g3v0011709 Lj0g3v0322239 Lj0g3v0308439
Lj0g3v0323769 Lj0g3v0345949 Lj2g3v1326390 Lj1g3v4955090 Lj4g3v0409420 Lj0g3v0364319 Lj0g3v0130889 Lj1g3v3330570 Lj5g3v1498090 Lj0g3v0312319 Lj0g3v0086109 Lj0g3v0343199 Lj0g3v0111239 Lj0g3v0343959 Lj0g3v0347829 Lj0g3v0060719 Lj0g3v0308429 Lj0g3v0343239 Lj1g3v4328790 Lj4g3v2728250 Lj0g3v0298919 Lj3g3v0965770 Lj2g3v2510050 Lj0g3v0344489 Lj1g3v0330940
Lj0g3v0107179 Lj2g3v2124930 Lj0g3v0347939 Lj5g3v0998700 Lj0g3v0334599 Lj5g3v0998710 Lj0g3v0062569 Lj4g3v1219390 Lj2g3v2556910 Lj0g3v0199739 Lj0g3v0162159 Lj5g3v2045970 Lj0g3v0323599 Lj6g3v0280840 Lj4g3v3092820 Lj0g3v0247169 Lj0g3v0326019 Lj0g3v0308189 Lj2g3v1980810 Lj0g3v0236669 Lj1g3v3023740 Lj0g3v0361789 Lj0g3v0180709 Lj0g3v0132259 Lj4g3v1983350
Lj2g3v1550030 Lj0g3v0341499 Lj0g3v0100509 Lj3g3v2707750 Lj1g3v0095220 Lj4g3v0321560 Lj0g3v0323369 Lj2g3v2661490 Lj2g3v0592870 Lj5g3v1615800 Lj6g3v0753130 Lj5g3v1550020 Lj3g3v0797450 Lj0g3v0329249 Lj4g3v2575010 Lj0g3v0343739 Lj2g3v0934030 Lj0g3v0347839 Lj0g3v0056869 Lj2g3v1980800 Lj0g3v0320709 Lj0g3v0360899 Ljchlorog3v0010920 Lj0g3v0134409 Lj0g3v0304159
Lj1g3v4446660 Lj0g3v0075379 Lj3g3v2906220 Lj0g3v0294669 Lj4g3v0424250 Lj0g3v0351059 Lj6g3v0758880 Lj0g3v0342199 Lj0g3v0049089 Lj2g3v2927430
